Organism: Legionella israelensis. Proteins placed by automatic annotation (unreviewed entries).

Other members. Genes: Lisr_0576 (A0A0W0WHM0)

Pathway: UDP-alpha-D-xylose biosynthesis (nucleotide-sugar biosynthesis) in Legionella israelensis.
